Fatty acid biosynthesis - Paenibacillus marchantiae
KEGG pathway pmah00061
Organism: Paenibacillus marchantiae (Prokaryotes > Bacteria > Bacilli > Paenibacillus)
The steps and any description are KEGG's general ones. This genome's genes are matched to them by orthology.
Class: Metabolism > Lipid metabolism

Fatty acid biosynthesis, elongation (module M00083, complete in this genome)
1. Acetyl-[acyl-carrier protein] + Malonyl-[acyl-carrier protein] => Acetoacetyl-[acp]. Acetyl-[acyl-carrier protein] + Malonyl-[acyl-carrier protein] <=> Acetoacetyl-[acp] + CO2 + Acyl-carrier protein (R04355, EC 2.3.1.179). Catalysed by 3-oxoacyl-[acyl-carrier-protein] synthase II: fabF (PTQ21_16300), fabF (PTQ21_09700).
2. Acetoacetyl-[acp] <=> (3R)-3-Hydroxybutanoyl-[acyl-carrier protein]. (3R)-3-Hydroxybutanoyl-[acyl-carrier protein] + NADP+ <=> Acetoacetyl-[acp] + NADPH + H+ (R04533, EC 1.1.1.100). Catalysed by 3-oxoacyl-[acyl-carrier protein] reductase: fabG (PTQ21_16290), PTQ21_16820, PTQ21_19140, PTQ21_20370, PTQ21_21420, PTQ21_26835, PTQ21_31315, PTQ21_02775, PTQ21_10450.
3. (3R)-3-Hydroxybutanoyl-[acyl-carrier protein] <=> But-2-enoyl-[acyl-carrier protein]. (3R)-3-Hydroxybutanoyl-[acyl-carrier protein] <=> But-2-enoyl-[acyl-carrier protein] + H2O (R04428, EC 4.2.1.59). Catalysed by 3-hydroxyacyl-[acyl-carrier-protein] dehydratase: fabZ (PTQ21_22405), fabZ (PTQ21_02365).
4. But-2-enoyl-[acyl-carrier protein] <=> Butyryl-[acp]. Butyryl-[acp] + NAD+ <=> But-2-enoyl-[acyl-carrier protein] + NADH + H+ (R04429, EC 1.3.1.9). Catalysed by enoyl-[acyl-carrier protein] reductase / trans-2-enoyl-CoA reductase (NAD+): PTQ21_29625.
5. Butyryl-[acp] + Malonyl-[acyl-carrier protein] => 3-Oxohexanoyl-[acp]. Butyryl-[acp] + Malonyl-[acyl-carrier protein] <=> 3-Oxohexanoyl-[acp] + CO2 + Acyl-carrier protein (R04952, EC 2.3.1.179). Catalysed by 3-oxoacyl-[acyl-carrier-protein] synthase II: fabF.
6. 3-Oxohexanoyl-[acp] <=> (3R)-3-Hydroxyhexanoyl-[acyl-carrier protein]. (3R)-3-Hydroxyhexanoyl-[acyl-carrier protein] + NADP+ <=> 3-Oxohexanoyl-[acp] + NADPH + H+ (R04953, EC 1.1.1.100). Catalysed by 3-oxoacyl-[acyl-carrier protein] reductase: fabG, PTQ21_16820, PTQ21_19140, PTQ21_20370, PTQ21_21420, PTQ21_26835, PTQ21_31315, PTQ21_02775, PTQ21_10450.
7. (3R)-3-Hydroxyhexanoyl-[acyl-carrier protein] <=> trans-Hex-2-enoyl-[acp]. (3R)-3-Hydroxyhexanoyl-[acyl-carrier protein] <=> trans-Hex-2-enoyl-[acp] + H2O (R04954, EC 4.2.1.59). Catalysed by 3-hydroxyacyl-[acyl-carrier-protein] dehydratase: fabZ.
8. trans-Hex-2-enoyl-[acp] <=> Hexanoyl-[acp]. Hexanoyl-[acp] + NAD+ <=> trans-Hex-2-enoyl-[acp] + NADH + H+ (R04955, EC 1.3.1.9). Catalysed by enoyl-[acyl-carrier protein] reductase / trans-2-enoyl-CoA reductase (NAD+): PTQ21_29625.
9. Hexanoyl-[acp] + Malonyl-[acyl-carrier protein] => 3-Oxooctanoyl-[acp]. Hexanoyl-[acp] + Malonyl-[acyl-carrier protein] <=> 3-Oxooctanoyl-[acp] + CO2 + Acyl-carrier protein (R04957, EC 2.3.1.179). Catalysed by 3-oxoacyl-[acyl-carrier-protein] synthase II: fabF.
10. 3-Oxooctanoyl-[acp] <=> (3R)-3-Hydroxyoctanoyl-[acyl-carrier protein]. (3R)-3-Hydroxyoctanoyl-[acyl-carrier protein] + NADP+ <=> 3-Oxooctanoyl-[acp] + NADPH + H+ (R04536, EC 1.1.1.100). Catalysed by 3-oxoacyl-[acyl-carrier protein] reductase: fabG, PTQ21_16820, PTQ21_19140, PTQ21_20370, PTQ21_21420, PTQ21_26835, PTQ21_31315, PTQ21_02775, PTQ21_10450.
11. (3R)-3-Hydroxyoctanoyl-[acyl-carrier protein] <=> trans-Oct-2-enoyl-[acp]. (3R)-3-Hydroxyoctanoyl-[acyl-carrier protein] <=> trans-Oct-2-enoyl-[acp] + H2O (R04537, EC 4.2.1.59). Catalysed by 3-hydroxyacyl-[acyl-carrier-protein] dehydratase: fabZ.
12. trans-Oct-2-enoyl-[acp] <=> Octanoyl-[acp]. Octanoyl-[acp] + NAD+ <=> trans-Oct-2-enoyl-[acp] + NADH + H+ (R04958, EC 1.3.1.9). Catalysed by enoyl-[acyl-carrier protein] reductase / trans-2-enoyl-CoA reductase (NAD+): PTQ21_29625.
13. Octanoyl-[acp] + Malonyl-[acyl-carrier protein] => 3-Oxodecanoyl-[acp]. Octanoyl-[acp] + Malonyl-[acyl-carrier protein] <=> 3-Oxodecanoyl-[acp] + CO2 + Acyl-carrier protein (R04960, EC 2.3.1.179). Catalysed by 3-oxoacyl-[acyl-carrier-protein] synthase II: fabF.
14. 3-Oxodecanoyl-[acp] <=> (3R)-3-Hydroxydecanoyl-[acyl-carrier protein]. (3R)-3-Hydroxydecanoyl-[acyl-carrier protein] + NADP+ <=> 3-Oxodecanoyl-[acp] + NADPH (R04534, EC 1.1.1.100). Catalysed by 3-oxoacyl-[acyl-carrier protein] reductase: fabG, PTQ21_16820, PTQ21_19140, PTQ21_20370, PTQ21_21420, PTQ21_26835, PTQ21_31315, PTQ21_02775, PTQ21_10450.
15. (3R)-3-Hydroxydecanoyl-[acyl-carrier protein] <=> trans-Dec-2-enoyl-[acp]. (3R)-3-Hydroxydecanoyl-[acyl-carrier protein] <=> trans-Dec-2-enoyl-[acp] + H2O (R04535, EC 4.2.1.59). Catalysed by 3-hydroxyacyl-[acyl-carrier-protein] dehydratase: fabZ.
16. trans-Dec-2-enoyl-[acp] <=> Decanoyl-[acp]. Decanoyl-[acp] + NAD+ <=> trans-Dec-2-enoyl-[acp] + NADH + H+ (R04961, EC 1.3.1.9). Catalysed by enoyl-[acyl-carrier protein] reductase / trans-2-enoyl-CoA reductase (NAD+): PTQ21_29625.
17. Decanoyl-[acp] + Malonyl-[acyl-carrier protein] => 3-Oxododecanoyl-[acp]. Decanoyl-[acp] + Malonyl-[acyl-carrier protein] <=> 3-Oxododecanoyl-[acp] + CO2 + Acyl-carrier protein (R04963, EC 2.3.1.179). Catalysed by 3-oxoacyl-[acyl-carrier-protein] synthase II: fabF.
18. 3-Oxododecanoyl-[acp] <=> (3R)-3-Hydroxydodecanoyl-[acyl-carrier protein]. (3R)-3-Hydroxydodecanoyl-[acyl-carrier protein] + NADP+ <=> 3-Oxododecanoyl-[acp] + NADPH + H+ (R04964, EC 1.1.1.100). Catalysed by 3-oxoacyl-[acyl-carrier protein] reductase: fabG, PTQ21_16820, PTQ21_19140, PTQ21_20370, PTQ21_21420, PTQ21_26835, PTQ21_31315, PTQ21_02775, PTQ21_10450.
19. (3R)-3-Hydroxydodecanoyl-[acyl-carrier protein] <=> trans-Dodec-2-enoyl-[acp]. (3R)-3-Hydroxydodecanoyl-[acyl-carrier protein] <=> trans-Dodec-2-enoyl-[acp] + H2O (R04965, EC 4.2.1.59). Catalysed by 3-hydroxyacyl-[acyl-carrier-protein] dehydratase: fabZ.
20. trans-Dodec-2-enoyl-[acp] <=> Dodecanoyl-[acyl-carrier protein]. Dodecanoyl-[acyl-carrier protein] + NAD+ <=> trans-Dodec-2-enoyl-[acp] + NADH + H+ (R04724, EC 1.3.1.9). Catalysed by enoyl-[acyl-carrier protein] reductase / trans-2-enoyl-CoA reductase (NAD+): PTQ21_29625.
21. Dodecanoyl-[acyl-carrier protein] + Malonyl-[acyl-carrier protein] => 3-Oxotetradecanoyl-[acp]. Dodecanoyl-[acyl-carrier protein] + Malonyl-[acyl-carrier protein] <=> 3-Oxotetradecanoyl-[acp] + CO2 + Acyl-carrier protein (R04726, EC 2.3.1.179). Catalysed by 3-oxoacyl-[acyl-carrier-protein] synthase II: fabF.
22. 3-Oxotetradecanoyl-[acp] <=> (3R)-3-Hydroxytetradecanoyl-[acyl-carrier protein]. (3R)-3-Hydroxytetradecanoyl-[acyl-carrier protein] + NADP+ <=> 3-Oxotetradecanoyl-[acp] + NADPH + H+ (R04566, EC 1.1.1.100). Catalysed by 3-oxoacyl-[acyl-carrier protein] reductase: fabG, PTQ21_16820, PTQ21_19140, PTQ21_20370, PTQ21_21420, PTQ21_26835, PTQ21_31315, PTQ21_02775, PTQ21_10450.
23. (3R)-3-Hydroxytetradecanoyl-[acyl-carrier protein] <=> trans-Tetradec-2-enoyl-[acp]. (3R)-3-Hydroxytetradecanoyl-[acyl-carrier protein] <=> trans-Tetradec-2-enoyl-[acp] + H2O (R04568, EC 4.2.1.59). Catalysed by 3-hydroxyacyl-[acyl-carrier-protein] dehydratase: fabZ.
24. trans-Tetradec-2-enoyl-[acp] <=> Tetradecanoyl-[acp]. Tetradecanoyl-[acp] + NAD+ <=> trans-Tetradec-2-enoyl-[acp] + NADH + H+ (R04966, EC 1.3.1.9). Catalysed by enoyl-[acyl-carrier protein] reductase / trans-2-enoyl-CoA reductase (NAD+): PTQ21_29625.
25. Tetradecanoyl-[acp] + Malonyl-[acyl-carrier protein] => 3-Oxohexadecanoyl-[acp]. Tetradecanoyl-[acp] + Malonyl-[acyl-carrier protein] <=> 3-Oxohexadecanoyl-[acp] + CO2 + Acyl-carrier protein (R04968, EC 2.3.1.179). Catalysed by 3-oxoacyl-[acyl-carrier-protein] synthase II: fabF.
26. 3-Oxohexadecanoyl-[acp] <=> (3R)-3-Hydroxypalmitoyl-[acyl-carrier protein]. (3R)-3-Hydroxypalmitoyl-[acyl-carrier protein] + NADP+ <=> 3-Oxohexadecanoyl-[acp] + NADPH + H+ (R04543, EC 1.1.1.100). Catalysed by 3-oxoacyl-[acyl-carrier protein] reductase: fabG, PTQ21_16820, PTQ21_19140, PTQ21_20370, PTQ21_21420, PTQ21_26835, PTQ21_31315, PTQ21_02775, PTQ21_10450.
27. (3R)-3-Hydroxypalmitoyl-[acyl-carrier protein] <=> trans-Hexadec-2-enoyl-[acp]. (3R)-3-Hydroxypalmitoyl-[acyl-carrier protein] <=> trans-Hexadec-2-enoyl-[acp] + H2O (R04544, EC 4.2.1.59). Catalysed by 3-hydroxyacyl-[acyl-carrier-protein] dehydratase: fabZ.
28. trans-Hexadec-2-enoyl-[acp] <=> Hexadecanoyl-[acp]. Hexadecanoyl-[acp] + NAD+ <=> trans-Hexadec-2-enoyl-[acp] + NADH + H+ (R04969, EC 1.3.1.9). Catalysed by enoyl-[acyl-carrier protein] reductase / trans-2-enoyl-CoA reductase (NAD+): PTQ21_29625.

Fatty acid biosynthesis, initiation (module M00082, complete in this genome)
1. Acetyl-CoA <=> Malonyl-CoA. ATP + Acetyl-CoA + HCO3- <=> ADP + Orthophosphate + Malonyl-CoA (R00742, EC 6.4.1.2). Catalysed by acetyl-CoA carboxylase, biotin carboxylase subunit: accC (PTQ21_26060); acetyl-CoA carboxylase carboxyl transferase subunit alpha: PTQ21_14870; acetyl-CoA carboxylase carboxyl transferase subunit beta: accD (PTQ21_14865); acetyl-CoA carboxylase biotin carboxyl carrier protein: accB (PTQ21_26065).
2. Malonyl-CoA => Malonyl-[acyl-carrier protein]. Malonyl-CoA + Acyl-carrier protein <=> CoA + Malonyl-[acyl-carrier protein] (R01626, EC 2.3.1.39). Catalysed by [acyl-carrier-protein] S-malonyltransferase: fabD (PTQ21_16285), PTQ21_28995.
3. From the substrate of step 1: Acetyl-CoA => Acetyl-[acyl-carrier protein]. Reaction R01624. No gene is listed for this step.
4. Acetyl-[acyl-carrier protein] + Malonyl-[acyl-carrier protein] => Acetoacetyl-[acp]. Reaction R04355 (fabF), as in step 1 of module M00083.
Alternative to steps 3-4: Acetyl-CoA + Malonyl-[acyl-carrier protein] => Acetoacetyl-[acp]. Acetyl-CoA + Malonyl-[acyl-carrier protein] <=> Acetoacetyl-[acp] + CoA + CO2 (R10707, EC 2.3.1.180). Catalysed by 3-oxoacyl-[acyl-carrier-protein] synthase III: PTQ21_13860, PTQ21_14760, PTQ21_16280, PTQ21_08800.

Further reactions
Acyl-[acyl-carrier protein] + Malonyl-[acyl-carrier protein] => 3-Oxoacyl-[acyl-carrier protein]. Acyl-[acyl-carrier protein] + Malonyl-[acyl-carrier protein] <=> 3-Oxoacyl-[acyl-carrier protein] + CO2 + Acyl-carrier protein (R02768, EC 2.3.1.179). Catalysed by 3-oxoacyl-[acyl-carrier-protein] synthase II: fabF.
3-Oxoacyl-[acyl-carrier protein] <=> (3R)-3-Hydroxyacyl-[acyl-carrier protein]. (3R)-3-Hydroxyacyl-[acyl-carrier protein] + NADP+ <=> 3-Oxoacyl-[acyl-carrier protein] + NADPH + H+ (R02767, EC 1.1.1.100). Catalysed by 3-oxoacyl-[acyl-carrier protein] reductase: fabG, PTQ21_16820, PTQ21_19140, PTQ21_20370, PTQ21_21420, PTQ21_26835, PTQ21_31315, PTQ21_02775, PTQ21_10450.
(3R)-3-Hydroxyacyl-[acyl-carrier protein] <=> trans-2,3-Dehydroacyl-[acyl-carrier protein]. (3R)-3-Hydroxyacyl-[acyl-carrier protein] <=> trans-2,3-Dehydroacyl-[acyl-carrier protein] + H2O (R10208, EC 4.2.1.59). Catalysed by 3-hydroxyacyl-[acyl-carrier-protein] dehydratase: fabZ.
trans-2,3-Dehydroacyl-[acyl-carrier protein] <=> Acyl-[acyl-carrier protein]. Acyl-[acyl-carrier protein] + NAD+ <=> trans-2,3-Dehydroacyl-[acyl-carrier protein] + NADH + H+ (R01403, EC 1.3.1.9). Catalysed by enoyl-[acyl-carrier protein] reductase / trans-2-enoyl-CoA reductase (NAD+): PTQ21_29625.
Hexadecanoyl-[acp] + Malonyl-[acyl-carrier protein] => 3-Oxostearoyl-[acp]. Hexadecanoyl-[acp] + Malonyl-[acyl-carrier protein] <=> 3-Oxostearoyl-[acp] + Acyl-carrier protein + CO2 (R07762, EC 2.3.1.179). Catalysed by 3-oxoacyl-[acyl-carrier-protein] synthase II: fabF.
3-Oxostearoyl-[acp] <=> (3R)-3-Hydroxyoctadecanoyl-[acyl-carrier protein]. 3-Oxostearoyl-[acp] + NADPH + H+ <=> (3R)-3-Hydroxyoctadecanoyl-[acyl-carrier protein] + NADP+ (R07763, EC 1.1.1.100). Catalysed by 3-oxoacyl-[acyl-carrier protein] reductase: fabG, PTQ21_16820, PTQ21_19140, PTQ21_20370, PTQ21_21420, PTQ21_26835, PTQ21_31315, PTQ21_02775, PTQ21_10450.
(3R)-3-Hydroxyoctadecanoyl-[acyl-carrier protein] <=> (2E)-Octadecenoyl-[acp]. (3R)-3-Hydroxyoctadecanoyl-[acyl-carrier protein] <=> (2E)-Octadecenoyl-[acp] + H2O (R07764, EC 2.3.1.-, 4.2.1.-). Catalysed by 3-hydroxyacyl-[acyl-carrier-protein] dehydratase: fabZ.

Other genes on the map
acpP (PTQ21_16295): acyl carrier protein [K02078]
PTQ21_29045: acyl carrier protein [K02078]

Modules complete in this genome
Fatty acid biosynthesis, initiation (M00082)
Fatty acid biosynthesis, elongation (M00083)
